Protein homeostasis > ubiquitin-proteasome system > N-degron pathways
Aquilegia oxysepala, MapMan bin assignment (PLAZA 5.0)

Identifier: 19.2.1
Parent bin: Protein homeostasis > ubiquitin-proteasome system
Child terms with annotated genes: Protein homeostasis > ubiquitin-proteasome system > N-degron pathways > Ac/N-degron pathway (4); Protein homeostasis > ubiquitin-proteasome system > N-degron pathways > Arg/N-degron pathway (11); Protein homeostasis > ubiquitin-proteasome system > N-degron pathways > Pro/N-degron pathway (13)

Protein homeostasis > ubiquitin-proteasome system > N-degron pathways > Ac/N-degron pathway (4):
Aqoxy2G02747, Aqoxy5G01185, Aqoxy6G01258, Aqoxy7G00928

Protein homeostasis > ubiquitin-proteasome system > N-degron pathways > Arg/N-degron pathway (11):
Aqoxy4G02603 Aqoxy2G03887 Aqoxy3G03814 Aqoxy1G00532 Aqoxy3G00734 Aqoxy4G01303 Aqoxy1G00329 Aqoxy2G02133 Aqoxy3G03292 Aqoxy4G00318 Aqoxy1G00028

Protein homeostasis > ubiquitin-proteasome system > N-degron pathways > Pro/N-degron pathway (13):
Aqoxy2G03372, Aqoxy4G02671, Aqoxy4G03100, Aqoxy2G00130, Aqoxy5G02955, Aqoxy7G00266, Aqoxy5G00085, Aqoxy1G03944, Aqoxy4G00048, Aqoxy4G03117, Aqoxy1G01215, Aqoxy1G00876, Aqoxy5G02435
